L-methionine biosynthesis via salvage pathway in Arcanobacterium phocae

Class: Amino-acid biosynthesis. Proteins placed by automatic annotation (unreviewed entries).

Other members. Genes: SAMN04489737_0341 (A0A1H2LBF6)
